Glutathione metabolism - Streptococcus parauberis
KEGG pathway stk00480
Organism: Streptococcus parauberis (Prokaryotes > Bacteria > Bacilli > Streptococcus)
Projected from a reference pathway through KEGG orthologs, so not all of it need apply to this organism.
Class: Metabolism > Metabolism of other amino acids

[Glutathione biosynthesis, glutamate => glutathione (module M00118, partly present)]
1. L-Glutamate => gamma-L-Glutamyl-L-cysteine. ATP + L-Glutamate + L-Cysteine <=> ADP + Orthophosphate + gamma-L-Glutamyl-L-cysteine (R00894, EC 6.3.2.2). Catalysed by glutamate---cysteine ligase: STP_1566.
2. gamma-L-Glutamyl-L-cysteine => Glutathione. ATP + gamma-L-Glutamyl-L-cysteine + Glycine <=> ADP + Orthophosphate + Glutathione (R00497, EC 6.3.2.3). Catalysed by glutamate---cysteine ligase / glutathione synthase: STP_1566.

[Further reactions]
  NADPH + Glutathione disulfide => NADP+ + Glutathione. 2 Glutathione + NADP+ <=> Glutathione disulfide + NADPH + H+ (R00115, EC 1.8.1.7). Catalysed by glutathione reductase (NADPH): por (STP_0549).
  Glutathione => Glutathione disulfide. Hydrogen peroxide + 2 Glutathione <=> Glutathione disulfide + 2 H2O (R00274, EC 1.11.1.9). Catalysed by glutathione peroxidase: STP_0701.
  Cys-Gly => Glycine + L-Cysteine. Cys-Gly + H2O <=> L-Cysteine + Glycine (R00899, EC 3.4.11.2). Catalysed by aminopeptidase N: pepN (STP_0795).
  R-S-Cysteinylglycine => S-Substituted L-cysteine + Glycine. R-S-Cysteinylglycine + H2O <=> S-Substituted L-cysteine + Glycine (R04951, EC 3.4.11.2). Catalysed by aminopeptidase N: pepN.

[Compounds on the reference map, across all species]
NADPH; NADP+; Acetyl-CoA; L-Glutamate; Glycine; Glutathione; Ascorbate; L-Ornithine; L-Cysteine; Glutathione disulfide; Putrescine; L-Amino acid; Spermidine; gamma-L-Glutamyl-L-cysteine; Spermine; RX; Cys-Gly; Cadaverine; 5-Oxoproline; Trypanothione; R-S-Glutathione; Trypanothione disulfide; Bis-gamma-glutamylcystine; (5-L-Glutamyl)-L-amino acid; Dehydroascorbate; S-Substituted L-cysteine; S-Substituted N-acetyl-L-cysteine; R-S-Cysteinylglycine; Glutathionylspermidine; Glutathionylspermine; Bis(glutathionyl)spermine; Bis(glutathionyl)spermine disulfide; Aminopropylcadaverine; Glutathionylaminopropylcadaverine; Homotrypanothione; Homotrypanothione disulfide; Tryparedoxin; Tryparedoxin disulfide

[Related pathways]
  Arginine biosynthesis; Alanine, aspartate and glutamate metabolism; Cysteine and methionine metabolism; Taurine and hypotaurine metabolism; Cyanoamino acid metabolism
